Amino acid metabolism > biosynthesis > aspartate family > aspartate-derived amino acids > methionine > salvage pathway
Schrenkiella parvula, MapMan bin assignment (PLAZA 5.0)

Identifier: 4.1.2.2.6.4
Parent bin: Amino acid metabolism > biosynthesis > aspartate family > aspartate-derived amino acids > methionine
Child terms with annotated genes: Amino acid metabolism > biosynthesis > aspartate family > aspartate-derived amino acids > methionine > salvage pathway > methylthioadenosine nucleosidase (MTN) (2); Amino acid metabolism > biosynthesis > aspartate family > aspartate-derived amino acids > methionine > salvage pathway > methylthioribose kinase (MTK) (1); Amino acid metabolism > biosynthesis > aspartate family > aspartate-derived amino acids > methionine > salvage pathway > methylthioribose-1-phosphate isomerase (MTI) (1); Amino acid metabolism > biosynthesis > aspartate family > aspartate-derived amino acids > methionine > salvage pathway > trifunctional methylthioribulose-1-phosphate dehydratase/enolase/phosphatase (DEP) (1); Amino acid metabolism > biosynthesis > aspartate family > aspartate-derived amino acids > methionine > salvage pathway > acireductone dioxygenase (ARD) (3)

Amino acid metabolism > biosynthesis > aspartate family > aspartate-derived amino acids > methionine > salvage pathway > methylthioadenosine nucleosidase (MTN) (2):
Sp7g37020, Sp7g32610

Amino acid metabolism > biosynthesis > aspartate family > aspartate-derived amino acids > methionine > salvage pathway > methylthioribose kinase (MTK) (1):
- Sp1g36700

Amino acid metabolism > biosynthesis > aspartate family > aspartate-derived amino acids > methionine > salvage pathway > methylthioribose-1-phosphate isomerase (MTI) (1):
- Sp3g24270

Amino acid metabolism > biosynthesis > aspartate family > aspartate-derived amino acids > methionine > salvage pathway > trifunctional methylthioribulose-1-phosphate dehydratase/enolase/phosphatase (DEP) (1):
Sp6g15910

Amino acid metabolism > biosynthesis > aspartate family > aspartate-derived amino acids > methionine > salvage pathway > acireductone dioxygenase (ARD) (3):
- Sp7g12810
- Sp7g12805
- Sp2g08650
